Calvin cycle in Skermanella aerolata

Class: Carbohydrate biosynthesis. Proteins placed by automatic annotation (unreviewed entries).

Member: fructose-bisphosphate aldolase (EC 4.1.2.13). Genes: fba (SAE02_62350, A0A512E025)
  beta-D-fructose 1,6-bisphosphate = D-glyceraldehyde 3-phosphate + dihydroxyacetone phosphate [RHEA:14729]
